A KEGG organism pathway
Organism: Bacillus carboniphilus (Prokaryotes > Bacteria > Bacilli > Bacillus)
Genes are placed on KEGG's reference pathway by orthology. The organism may not use every step.

[Reaction sequence 1]
(1) Pyruvate => (S)-2-Acetolactate. (S)-2-Acetolactate + CO2 <=> 2 Pyruvate (R00226, EC 2.2.1.6). Catalysed by acetolactate synthase I/III small subunit: ilvN (LC087_08500).
(2) (S)-2-Acetolactate <=> 3-Hydroxy-3-methyl-2-oxobutanoic acid (R05071, EC 1.1.1.86). Catalysed by ketol-acid reductoisomerase: ilvC (LC087_08495).
(3) 3-Hydroxy-3-methyl-2-oxobutanoic acid <=> (R)-2,3-Dihydroxy-3-methylbutanoate. (R)-2,3-Dihydroxy-3-methylbutanoate + NADP+ <=> 3-Hydroxy-3-methyl-2-oxobutanoic acid + NADPH + H+ (R04440, EC 1.1.1.86). Catalysed by ketol-acid reductoisomerase: ilvC.
* Alternative to steps 2-3: (S)-2-Acetolactate => (R)-2,3-Dihydroxy-3-methylbutanoate. (R)-2,3-Dihydroxy-3-methylbutanoate + NADP+ <=> (S)-2-Acetolactate + NADPH + H+ (R04439, EC 1.1.1.86). Catalysed by ketol-acid reductoisomerase: ilvC.
(4) (R)-2,3-Dihydroxy-3-methylbutanoate => 3-Methyl-2-oxobutanoic acid. (R)-2,3-Dihydroxy-3-methylbutanoate <=> 3-Methyl-2-oxobutanoic acid + H2O (R04441, EC 4.2.1.9). Catalysed by dihydroxy-acid dehydratase: ilvD (LC087_05920).
(5) 3-Methyl-2-oxobutanoic acid => L-Valine. L-Valine + 2-Oxoglutarate <=> 3-Methyl-2-oxobutanoic acid + L-Glutamate (R01214, EC 2.6.1.42). Catalysed by branched-chain amino acid aminotransferase: ilvE (LC087_08510).
(6) New starting compound: 2-Oxobutanoate => (S)-2-Aceto-2-hydroxybutanoate. Pyruvate + 2-Oxobutanoate <=> (S)-2-Aceto-2-hydroxybutanoate + CO2 (R08648, EC 2.2.1.6). Catalysed by acetolactate synthase I/III small subunit: ilvN.
(7) (S)-2-Aceto-2-hydroxybutanoate <=> (R)-3-Hydroxy-3-methyl-2-oxopentanoate (R05069, EC 1.1.1.86). Catalysed by ketol-acid reductoisomerase: ilvC.
(8) (R)-3-Hydroxy-3-methyl-2-oxopentanoate <=> (R)-2,3-Dihydroxy-3-methylpentanoate. (R)-2,3-Dihydroxy-3-methylpentanoate + NADP+ <=> (R)-3-Hydroxy-3-methyl-2-oxopentanoate + NADPH + H+ (R05068, EC 1.1.1.86). Catalysed by ketol-acid reductoisomerase: ilvC.
(9) (R)-2,3-Dihydroxy-3-methylpentanoate => (S)-3-Methyl-2-oxopentanoic acid. (R)-2,3-Dihydroxy-3-methylpentanoate <=> (S)-3-Methyl-2-oxopentanoic acid + H2O (R05070, EC 4.2.1.9). Catalysed by dihydroxy-acid dehydratase: ilvD.
(10) (S)-3-Methyl-2-oxopentanoic acid => L-Isoleucine. L-Isoleucine + 2-Oxoglutarate <=> (S)-3-Methyl-2-oxopentanoic acid + L-Glutamate (R02199, EC 2.6.1.42). Catalysed by branched-chain amino acid aminotransferase: ilvE.

[Further reactions]
* (R)-2-Methylmalate => 2-Methylmaleate. (R)-2-Methylmalate <=> 2-Methylmaleate + H2O (R03896, EC 4.2.1.35). Catalysed by 3-isopropylmalate/(R)-2-methylmalate dehydratase small subunit: leuD (LC087_08475).
* 2-Methylmaleate => D-erythro-3-Methylmalate. 2-Methylmaleate + H2O <=> D-erythro-3-Methylmalate (R03898, EC 4.2.1.35). Catalysed by 3-isopropylmalate/(R)-2-methylmalate dehydratase small subunit: leuD.
* D-erythro-3-Methylmalate => 2-Oxobutanoate. 2-Oxobutanoate + CO2 + NADH + H+ <=> D-erythro-3-Methylmalate + NAD+ (R00994, EC 1.1.1.85). Catalysed by 3-isopropylmalate dehydrogenase: leuB (LC087_08485).
* alpha-Isopropylmalate <=> 2-Isopropylmaleate. alpha-Isopropylmalate <=> 2-Isopropylmaleate + H2O (R03968, EC 4.2.1.33). Catalysed by 3-isopropylmalate/(R)-2-methylmalate dehydratase small subunit: leuD.
* (2R,3S)-3-Isopropylmalate <=> 2-Isopropylmaleate. (2R,3S)-3-Isopropylmalate <=> 2-Isopropylmaleate + H2O (R04001, EC 4.2.1.33). Catalysed by 3-isopropylmalate/(R)-2-methylmalate dehydratase small subunit: leuD.
* (2R,3S)-3-Isopropylmalate <=> (2S)-2-Isopropyl-3-oxosuccinate. (2R,3S)-3-Isopropylmalate + NAD+ <=> (2S)-2-Isopropyl-3-oxosuccinate + NADH + H+ (R04426, EC 1.1.1.85). Catalysed by 3-isopropylmalate dehydrogenase: leuB.
* 3-Methyl-2-oxobutanoic acid => L-Valine. L-Valine + H2O + NAD+ <=> 3-Methyl-2-oxobutanoic acid + Ammonia + NADH + H+ (R01434, EC 1.4.1.9). Catalysed by leucine dehydrogenase: bcd (LC087_07055).
* (S)-3-Methyl-2-oxopentanoic acid => L-Isoleucine. L-Isoleucine + NAD+ + H2O <=> (S)-3-Methyl-2-oxopentanoic acid + Ammonia + NADH + H+ (R02196, EC 1.4.1.9). Catalysed by leucine dehydrogenase: bcd.
* L-Leucine <=> 4-Methyl-2-oxopentanoate. L-Leucine + H2O + NAD+ <=> 4-Methyl-2-oxopentanoate + Ammonia + NADH + H+ (R01088, EC 1.4.1.9). Catalysed by leucine dehydrogenase: bcd.
* L-Leucine <=> 4-Methyl-2-oxopentanoate. L-Leucine + 2-Oxoglutarate <=> 4-Methyl-2-oxopentanoate + L-Glutamate (R01090, EC 2.6.1.42). Catalysed by branched-chain amino acid aminotransferase: ilvE.

The pathway described above: Valine, leucine and isoleucine biosynthesis - Bacillus carboniphilus
KEGG pathway bcao00290
Class: Metabolism > Amino acid metabolism
